A KEGG organism pathway
Organism: Clostridium scindens (Prokaryotes > Bacteria > Clostridia > Lachnoclostridium)
The steps and any description are KEGG's general ones. This genome's genes are matched to them by orthology.

Reaction sequence 1:
(1) alpha-D-Glucose => alpha-D-Glucose 6-phosphate. ATP + alpha-D-Glucose <=> ADP + alpha-D-Glucose 6-phosphate (R01786, EC 2.7.1.2). Catalysed by glucokinase: glcK (HDCHBGLK_00049). Alternatively: alpha-D-Glucose + ADP <=> alpha-D-Glucose 6-phosphate + AMP (R09085, EC 2.7.1.147). Catalysed by ADP-dependent phosphofructokinase/glucokinase: HDCHBGLK_00653.
(2) alpha-D-Glucose 6-phosphate <=> D-Fructose 6-phosphate (R13199, EC 5.3.1.9). Catalysed by glucose-6-phosphate isomerase: pgi (HDCHBGLK_01011).
(3) D-Fructose 6-phosphate => D-Fructose 1,6-bisphosphate. ATP + D-Fructose 6-phosphate <=> ADP + D-Fructose 1,6-bisphosphate (R00756, EC 2.7.1.11). Catalysed by 6-phosphofructokinase 1: pfkA (HDCHBGLK_01449); ATP-dependent phosphofructokinase / diphosphate-dependent phosphofructokinase: pfp_1 (HDCHBGLK_00359), pfp_2 (HDCHBGLK_00366), pfp_3 (HDCHBGLK_01308). Alternatively: ADP + D-Fructose 6-phosphate <=> AMP + D-Fructose 1,6-bisphosphate (R05805, EC 2.7.1.146). Catalysed by ADP-dependent phosphofructokinase/glucokinase: HDCHBGLK_00653.
(4) D-Fructose 1,6-bisphosphate <=> Glycerone phosphate + D-Glyceraldehyde 3-phosphate (R01068, EC 4.1.2.13). Catalysed by fructose-bisphosphate aldolase, class I: fda_2 (HDCHBGLK_01903); fructose-bisphosphate aldolase, class II: fba_1 (HDCHBGLK_00647), fbaA (HDCHBGLK_00652), fba_2 (HDCHBGLK_00654), gatY (HDCHBGLK_01957).
(5) Glycerone phosphate <=> D-Glyceraldehyde 3-phosphate. D-Glyceraldehyde 3-phosphate <=> Glycerone phosphate (R01015, EC 5.3.1.1). Catalysed by triosephosphate isomerase (TIM): tpiA (HDCHBGLK_03159).
(6) D-Glyceraldehyde 3-phosphate <=> 3-Phospho-D-glyceroyl phosphate. D-Glyceraldehyde 3-phosphate + Orthophosphate + NAD+ <=> 3-Phospho-D-glyceroyl phosphate + NADH + H+ (R01061, EC 1.2.1.12). Catalysed by glyceraldehyde 3-phosphate dehydrogenase (phosphorylating): gap (HDCHBGLK_03161), gap1 (HDCHBGLK_03421).
(7) 3-Phospho-D-glyceroyl phosphate <=> 3-Phospho-D-glycerate. ATP + 3-Phospho-D-glycerate <=> ADP + 3-Phospho-D-glyceroyl phosphate (R01512, EC 2.7.2.3). Catalysed by phosphoglycerate kinase: pgk (HDCHBGLK_03160).
(8) 3-Phospho-D-glycerate <=> 2-Phospho-D-glycerate. 2-Phospho-D-glycerate <=> 3-Phospho-D-glycerate (R01518, EC 5.4.2.12). Catalysed by 2,3-bisphosphoglycerate-independent phosphoglycerate mutase: gpmI (HDCHBGLK_03157); 2,3-bisphosphoglycerate-independent phosphoglycerate mutase: HDCHBGLK_00026.
(9) 2-Phospho-D-glycerate <=> Phosphoenolpyruvate. 2-Phospho-D-glycerate <=> Phosphoenolpyruvate + H2O (R00658, EC 4.2.1.11). Catalysed by enolase 1/2/3: eno (HDCHBGLK_02163).
(10) Phosphoenolpyruvate => Pyruvate. ATP + Pyruvate <=> ADP + Phosphoenolpyruvate (R00200, EC 2.7.1.40). Catalysed by pyruvate kinase: pyk_1 (HDCHBGLK_01414), pyk_2 (HDCHBGLK_02898).

Reaction sequence 2:
(1) Oxaloacetate => Phosphoenolpyruvate. ATP + Oxaloacetate <=> ADP + Phosphoenolpyruvate + CO2 (R00341, EC 4.1.1.49). Catalysed by phosphoenolpyruvate carboxykinase (ATP): HDCHBGLK_00147.
(2) Phosphoenolpyruvate <=> 2-Phospho-D-glycerate. Reaction R00658 (eno), as in step 9 of reaction sequence 1.
(3) 2-Phospho-D-glycerate <=> 3-Phospho-D-glycerate. Reaction R01518 (gpmI, HDCHBGLK_00026), as in step 8 of reaction sequence 1.
(4) 3-Phospho-D-glycerate <=> 3-Phospho-D-glyceroyl phosphate. Reaction R01512 (pgk), as in step 7 of reaction sequence 1.
(5) 3-Phospho-D-glyceroyl phosphate <=> D-Glyceraldehyde 3-phosphate. Reaction R01061 (gap, gap1), as in step 6 of reaction sequence 1.
(6) D-Glyceraldehyde 3-phosphate <=> Glycerone phosphate. Reaction R01015 (tpiA), as in step 5 of reaction sequence 1.
(7) Glycerone phosphate + D-Glyceraldehyde 3-phosphate <=> D-Fructose 1,6-bisphosphate. Reaction R01068 (fda_2, fba_1, fbaA, fba_2, gatY), as in step 4 of reaction sequence 1.
(8) D-Fructose 1,6-bisphosphate => D-Fructose 6-phosphate. D-Fructose 1,6-bisphosphate + H2O <=> D-Fructose 6-phosphate + Orthophosphate (R00762, EC 3.1.3.11). Catalysed by fructose-1,6-bisphosphatase III: fbp (HDCHBGLK_00035).

Further reactions:
* Pyruvate <=> Acetyl-CoA. 2 Reduced ferredoxin + Acetyl-CoA + CO2 + 2 H+ <=> 2 Oxidized ferredoxin + Pyruvate + CoA (R01196, EC 1.2.7.1). Catalysed by pyruvate-ferredoxin/flavodoxin oxidoreductase: por (HDCHBGLK_00201).
* Enzyme N6-(dihydrolipoyl)lysine <=> Enzyme N6-(lipoyl)lysine. Enzyme N6-(dihydrolipoyl)lysine + NAD+ <=> Enzyme N6-(lipoyl)lysine + NADH + H+ (R07618, EC 1.8.1.4). Catalysed by dihydrolipoyl dehydrogenase: pdhD_1 (HDCHBGLK_02184), pdhD_2 (HDCHBGLK_03303).
* alpha-D-Glucose <=> beta-D-Glucose (R01602, EC 5.1.3.3). Catalysed by aldose 1-epimerase: mro (HDCHBGLK_03553).
* beta-D-Glucose => beta-D-Glucose 6-phosphate. ATP + beta-D-Glucose <=> ADP + beta-D-Glucose 6-phosphate (R01600, EC 2.7.1.2). Catalysed by glucokinase: glcK.
* beta-D-Glucose <=> beta-D-Glucose 6-phosphate. beta-D-Glucose + ADP <=> beta-D-Glucose 6-phosphate + AMP (R09086, EC 2.7.1.147). Catalysed by ADP-dependent phosphofructokinase/glucokinase: HDCHBGLK_00653.
* alpha-D-Glucose 6-phosphate <=> beta-D-Glucose 6-phosphate (R02739, EC 5.3.1.9). Catalysed by glucose-6-phosphate isomerase: pgi.
* alpha-D-Glucose 6-phosphate <=> beta-D-Fructose 6-phosphate (R02740, EC 5.3.1.9). Catalysed by glucose-6-phosphate isomerase: pgi.
* D-Fructose 6-phosphate <=> D-Fructose 1,6-bisphosphate. Diphosphate + D-Fructose 6-phosphate <=> Orthophosphate + D-Fructose 1,6-bisphosphate (R00764, EC 2.7.1.90). Catalysed by ATP-dependent phosphofructokinase / diphosphate-dependent phosphofructokinase: pfp_1, pfp_2, pfp_3.
* Pyruvate <=> Phosphoenolpyruvate. ATP + Pyruvate + Orthophosphate <=> AMP + Phosphoenolpyruvate + Diphosphate (R00206, EC 2.7.9.1). Catalysed by pyruvate, orthophosphate dikinase: ppdK (HDCHBGLK_00184).
* Acetaldehyde <=> Acetate. Acetaldehyde + NAD+ + H2O <=> Acetate + NADH + H+ (R00710, EC 1.2.1.3). Catalysed by aldehyde dehydrogenase (NAD+): betB (HDCHBGLK_02275).
* Ethanol <=> Acetaldehyde. Ethanol + NAD+ <=> Acetaldehyde + NADH + H+ (R00754, EC 1.1.1.1). Catalysed by acetaldehyde dehydrogenase / alcohol dehydrogenase: adhE (HDCHBGLK_00499).
* D-Glucose 1-phosphate <=> alpha-D-Glucose 6-phosphate (R00959, EC 5.4.2.2). Catalysed by phosphoglucomutase: pgcA (HDCHBGLK_01294).

This pathway is Glycolysis / Gluconeogenesis - Clostridium scindens.
KEGG pathway csci00010
Class: Metabolism > Carbohydrate metabolism

Modules complete in this genome:
* Glycolysis, core module involving three-carbon compounds (M00002)
* Gluconeogenesis, oxaloacetate => fructose-6P (M00003)
* Glycolysis (Embden-Meyerhof pathway), glucose => pyruvate (M00001)
* Pyruvate oxidation, pyruvate => acetyl-CoA (M00307)
